Organism: Teichococcus deserti. Proteins placed by automatic annotation (unreviewed entries).

Member: UDP-N-acetylglucosamine diphosphorylase (EC 2.7.7.23); glucosamine-1-phosphate N-acetyltransferase (EC 2.3.1.157). Genes: glmU (BKE38_09685, A0A1V2H634)
  N-acetyl-alpha-D-glucosamine 1-phosphate + UTP + H(+) = UDP-N-acetyl-alpha-D-glucosamine + diphosphate [RHEA:13509]
  alpha-D-glucosamine 1-phosphate + acetyl-CoA = N-acetyl-alpha-D-glucosamine 1-phosphate + CoA + H(+) [RHEA:13725]
Member: UDP-3-O-(3-hydroxymyristoyl)glucosamine N-acyltransferase (EC 2.3.1.191). Genes: lpxD (BKE38_00465, A0A1V2H8E5)
  a UDP-3-O-[(3R)-3-hydroxyacyl]-alpha-D-glucosamine + a (3R)-hydroxyacyl-[ACP] = a UDP-2-N,3-O-bis[(3R)-3-hydroxyacyl]-alpha-D-glucosamine + holo-[ACP] + H(+) [RHEA:53836]
Member: lipid-A-disaccharide synthase (EC 2.4.1.182). Genes: lpxB (BKE38_00920, A0A1V2H853)
  a lipid X + a UDP-2-N,3-O-bis[(3R)-3-hydroxyacyl]-alpha-D-glucosamine = a lipid A disaccharide + UDP + H(+) [RHEA:67828]

Pathway: LPS lipid A biosynthesis (bacterial outer membrane biogenesis) in Teichococcus deserti.
